L-serine biosynthesis in Corynebacterium halotolerans YIM 70093 = DSM 44683

Class: Amino-acid biosynthesis. Proteins placed by automatic annotation (unreviewed entries).

Sub-pathway: L-serine from 3-phospho-D-glycerate
Step 1 of 3: phosphoglycerate dehydrogenase (EC 1.1.1.95); 2-oxoglutarate reductase (EC 1.1.1.399). Genes: A605_06495 (M1NXS6)
  (2R)-3-phosphoglycerate + NAD(+) = 3-phosphooxypyruvate + NADH + H(+) [RHEA:12641]
  (R)-2-hydroxyglutarate + NAD(+) = 2-oxoglutarate + NADH + H(+) [RHEA:49612]
Step 2 of 3: phosphoserine transaminase (EC 2.6.1.52). Genes: A605_04105 (M1NQN7)
  O-phospho-L-serine + 2-oxoglutarate = 3-phosphooxypyruvate + L-glutamate [RHEA:14329]
  4-(phosphooxy)-L-threonine + 2-oxoglutarate = (R)-3-hydroxy-2-oxo-4-phosphooxybutanoate + L-glutamate [RHEA:16573]
Step 3 of 3: phosphoserine phosphatase (EC 3.1.3.3). Genes: A605_11630 (M1N029)
  O-phospho-L-serine + H2O = L-serine + phosphate [RHEA:21208]
  O-phospho-D-serine + H2O = D-serine + phosphate [RHEA:24873]
